Cc11_g10520 targets
Coffea canephora, PlantRegMap

Method: promoter scan with the factor's binding motif, no further support

Genes with the motif in their promoter (336):
Cc00_g07050 Cc03_g15210 Cc03_g01090 Cc03_g14640 Cc11_g12980 Cc01_g01260 Cc10_g02650 Cc09_g07010 Cc04_g04670 Cc08_g12330 Cc09_g04470 Cc06_g12140 Cc02_g31590 Cc02_g31880 Cc11_g01710 Cc10_g12770 Cc10_g07210 Cc02_g26270 Cc10_g07350 Cc04_g06870 Cc01_g06220 Cc01_g15670 Cc09_g08380 Cc05_g07280 Cc00_g04690
Cc06_g16630 Cc07_g11460 Cc02_g03190 Cc10_g02630 Cc06_g19070 Cc08_g15850 Cc05_g08650 Cc07_g03290 Cc00_g18320 Cc03_g10990 Cc08_g15060 Cc02_g26180 Cc00_g09880 Cc05_g09890 Cc04_g04870 Cc01_g11490 Cc10_g11450 Cc03_g10950 Cc02_g26450 Cc08_g11840 Cc02_g16990 Cc06_g00590 Cc02_g13990 Cc00_g07820 Cc08_g06710
Cc00_g26400 Cc02_g35320 Cc11_g10540 Cc06_g20500 Cc02_g37540 Cc03_g14960 Cc05_g07020 Cc08_g12690 Cc02_g03080 Cc06_g07250 Cc01_g05650 Cc02_g12260 Cc05_g04490 Cc01_g14810 Cc02_g11030 Cc01_g02910 Cc00_g03620 Cc01_g20240 Cc03_g14590 Cc01_g12720 Cc01_g07230 Cc08_g03740 Cc10_g00950 Cc11_g01000 Cc03_g10790
Cc03_g10960 Cc00_g09170 Cc05_g01730 Cc01_g11270 Cc01_g03150 Cc00_g07930 Cc06_g02130 Cc04_g03540 Cc01_g16740 Cc02_g04610 Cc02_g37430 Cc03_g09600 Cc02_g00310 Cc03_g01120 Cc03_g15380 Cc01_g17160 Cc01_g18690 Cc02_g38620 Cc08_g10520 Cc00_g19520 Cc00_g06190 Cc03_g11200 Cc04_g13170 Cc02_g21710 Cc06_g22710
Cc03_g01530 Cc11_g12020 Cc01_g19620 Cc04_g12920 Cc06_g09320 Cc03_g07260 Cc10_g10230 Cc04_g08140 Cc11_g12000 Cc00_g35980 Cc10_g09570 Cc00_g19450 Cc06_g13800 Cc06_g23850 Cc02_g15120 Cc04_g04590 Cc03_g08270 Cc05_g02860 Cc08_g06000 Cc00_g24360 Cc00_g18010 Cc00_g28300 Cc10_g12640 Cc01_g01140 Cc10_g09290
Cc10_g15610 Cc11_g03030 Cc05_g06310 Cc03_g14360 Cc02_g23260 Cc05_g08030 Cc03_g09030 Cc11_g03250 Cc09_g04930 Cc02_g19860 Cc06_g05860 Cc03_g10930 Cc09_g07450 Cc00_g32890 Cc06_g22530 Cc04_g14280 Cc00_g19230 Cc02_g36990 Cc04_g12180 Cc02_g12940 Cc06_g17730 Cc09_g07490 Cc08_g10730 Cc02_g09110 Cc11_g15370
Cc01_g03870 Cc06_g10360 Cc02_g07560 Cc00_g07480 Cc06_g06800 Cc03_g11060 Cc04_g14800 Cc06_g12750 Cc00_g16280 Cc04_g13990 Cc01_g08770 Cc07_g11450 Cc11_g08440 Cc08_g06540 Cc01_g01730 Cc02_g15650 Cc09_g08310 Cc02_g38690 Cc07_g03080 Cc04_g01070 Cc11_g02680 Cc10_g10900 Cc01_g11630 Cc09_g08100 Cc02_g10470
Cc05_g07260 Cc01_g10800 Cc11_g07210 Cc00_g13130 Cc02_g30610 Cc04_g04840 Cc09_g05640 Cc01_g10560 Cc03_g10750 Cc00_g33150 Cc04_g11450 Cc00_g21100 Cc00_g06380 Cc10_g12020 Cc01_g11280 Cc11_g17190 Cc02_g24030 Cc10_g16370 Cc00_g11450 Cc00_g27180 Cc07_g04160 Cc07_g14860 Cc11_g01620 Cc02_g01460 Cc02_g37530
Cc11_g01960 Cc02_g34820 Cc02_g31720 Cc07_g02360 Cc01_g16940 Cc00_g04650 Cc11_g14580 Cc02_g02990 Cc09_g06650 Cc00_g08790 Cc10_g11360 Cc00_g28050 Cc02_g20870 Cc08_g12580 Cc08_g13340 Cc03_g11020 Cc11_g08740 Cc06_g03310 Cc04_g14900 Cc04_g02120 Cc02_g12130 Cc10_g11500 Cc11_g00690 Cc03_g14720 Cc02_g30810
Cc05_g00600 Cc02_g19340 Cc11_g14060 Cc07_g15750 Cc00_g04400 Cc02_g14500 Cc02_g20680 Cc07_g10650 Cc00_g32420 Cc10_g04540 Cc06_g12860 Cc00_g13020 Cc01_g14360 Cc04_g12310 Cc06_g12040 Cc07_g02390 Cc01_g01710 Cc02_g20850 Cc00_g32300 Cc06_g19110 Cc11_g07220 Cc03_g04070 Cc10_g12420 Cc11_g11320 Cc05_g08570
Cc07_g19610 Cc11_g09920 Cc00_g26420 Cc00_g35830 Cc02_g39270 Cc00_g31700 Cc10_g04560 Cc02_g31900 Cc10_g08210 Cc01_g15550 Cc06_g05920 Cc02_g03800 Cc02_g36160 Cc05_g07050 Cc02_g19910 Cc11_g06800 Cc02_g38720 Cc05_g04500 Cc10_g10630 Cc07_g01540 Cc08_g14620 Cc06_g16270 Cc02_g11760 Cc00_g35600 Cc07_g03340
Cc02_g04150 Cc10_g06430 Cc07_g11800 Cc02_g31930 Cc06_g14960 Cc02_g15960 Cc01_g04440 Cc02_g25190 Cc02_g01200 Cc01_g03310 Cc06_g22700 Cc07_g14940 Cc03_g10940 Cc02_g34720 Cc02_g06760 Cc00_g16720 Cc00_g30610 Cc00_g23690 Cc00_g21160 Cc02_g06160 Cc10_g11800 Cc05_g00260 Cc03_g07240 Cc10_g15170 Cc00_g16480
Cc02_g26520 Cc05_g06570 Cc04_g05140 Cc06_g08720 Cc11_g09090 Cc00_g00370 Cc07_g16190 Cc00_g11570 Cc05_g01740 Cc02_g36270 Cc02_g00710 Cc06_g08090 Cc06_g22400 Cc04_g13500 Cc11_g04280 Cc05_g15220 Cc01_g01700 Cc11_g06940 Cc02_g01040 Cc04_g13510 Cc03_g10500 Cc05_g11470 Cc01_g18160 Cc01_g09720 Cc01_g10580
Cc02_g28650 Cc02_g00270 Cc01_g15270 Cc04_g07430 Cc07_g13290 Cc00_g29620 Cc02_g13690 Cc02_g17310 Cc08_g03020 Cc07_g06040 Cc05_g05950
